# Phytohormone action > signalling peptides > NCRP (non-cysteine-rich-peptide) category > TDL-peptide activity

Organism: Lupinus albus
Source: MapMan bin assignment (PLAZA 5.0)

Phytohormone action > signalling peptides > NCRP (non-cysteine-rich-peptide) category > TDL-peptide activity > TDL-precursor polypeptide (5):
Lalb_Chr08g0237361, Lalb_Chr11g0069381, Lalb_Chr12g0195981, Lalb_Chr20g0120871, Lalb_Chr23g0273631

Phytohormone action > signalling peptides > NCRP (non-cysteine-rich-peptide) category > TDL-peptide activity > TDL-peptide receptor (EMS1/MSP1) (1):
- Lalb_Chr02g0140951

Identifier: 11.10.1.7
Parent bin: Phytohormone action > signalling peptides > NCRP (non-cysteine-rich-peptide) category
Child terms with annotated genes: Phytohormone action > signalling peptides > NCRP (non-cysteine-rich-peptide) category > TDL-peptide activity > TDL-precursor polypeptide (5); Phytohormone action > signalling peptides > NCRP (non-cysteine-rich-peptide) category > TDL-peptide activity > TDL-peptide receptor (EMS1/MSP1) (1)
